Caffeine metabolism - Primulina eburnea
KEGG pathway pebu00232
Organism: Primulina eburnea (Eukaryotes > Plants > Eudicots > African violet family)
The steps and any description are KEGG's general ones. This genome's genes are matched to them by orthology.
Class: Metabolism > Biosynthesis of other secondary metabolites

Reactions:
  1-Methylxanthine => 1-Methyluric acid. 1-Methylxanthine + H2O + Oxygen <=> 1-Methyluric acid + Hydrogen peroxide (R07942, EC 1.17.3.2). Catalysed by xanthine dehydrogenase/oxidase: 140823243.
  1,3,7-Trimethyluric acid => 3,6,8-Trimethylallantoin. 1,3,7-Trimethyluric acid + Oxygen + 2 H2O <=> 3,6,8-Trimethylallantoin + CO2 + Hydrogen peroxide (R07981, EC 1.7.3.3). Catalysed by urate oxidase: 140816643.
  1,7-Dimethylxanthine => 1,7-Dimethyluric acid. 1,7-Dimethylxanthine + Oxygen + H2O <=> 1,7-Dimethyluric acid + Hydrogen peroxide (R07977, EC 1.17.3.2). Catalysed by xanthine dehydrogenase/oxidase: 140823243.
  Theobromine => 3,7-Dimethyluric acid. Theobromine + H2O + Oxygen <=> 3,7-Dimethyluric acid + Hydrogen peroxide (R07978, EC 1.17.3.2). Catalysed by xanthine dehydrogenase/oxidase: 140823243.
  7-Methylxanthine => 7-Methyluric acid. 7-Methylxanthine + Oxygen + H2O <=> 7-Methyluric acid + Hydrogen peroxide (R07979, EC 1.17.3.2). Catalysed by xanthine dehydrogenase/oxidase: 140823243.

Compounds on the reference map, across all species:
Glyoxylate; Xanthine; Xanthosine; Theophylline; Theobromine; Caffeine; 1,7-Dimethylxanthine; 7-Methylxanthosine; 7-Methylxanthine; 7-Methyluric acid; 1,7-Dimethyluric acid; 3-Methylxanthine; 1-Methylxanthine; 1-Methyluric acid; 3,7-Dimethyluric acid; 1,3,7-Trimethyluric acid; 3,6,8-Trimethylallantoin; N-Methylurea; N,N'-Dimethylurea; 5-Acetylamino-6-formylamino-3-methyluracil; 5-Acetylamino-6-amino-3-methyluracil; 1,3,7-Trimethyl-5-hydroxyisourate

Related pathways:
  Purine metabolism; Glyoxylate and dicarboxylate metabolism
